# Protein homeostasis > ubiquitin-proteasome system > ubiquitin-fold protein conjugation > ubiquitin conjugation (ubiquitylation) > ubiquitin-fold protein (UBQ)

Organism: Aegilops tauschii
Source: MapMan bin assignment (PLAZA 5.0)

Genes assigned to this bin (12):
- AET1Gv20519300
- AET2Gv20905800
- AET5Gv20212100
- AET6Gv20216300
- AET6Gv20216800
- AET6Gv20310100
- AET6Gv20352200
- AET6Gv20378700
- AET7Gv21096800
- AET7Gv21098400
- AET7Gv21141800
- AET7Gv21174300

Identifier: 19.2.2.1.1
Parent bin: Protein homeostasis > ubiquitin-proteasome system > ubiquitin-fold protein conjugation > ubiquitin conjugation (ubiquitylation)
